Organism: Fannyhessea vaginae DSM 15829. Proteins placed by automatic annotation (unreviewed entries).

Sub-pathway: chorismate from D-erythrose 4-phosphate and phosphoenolpyruvate
Step 1 of 7: 3-deoxy-7-phosphoheptulonate synthase (EC 2.5.1.54). Genes: HMPREF0091_10022 (F1T4Y7)
  D-erythrose 4-phosphate + phosphoenolpyruvate + H2O = 7-phospho-2-dehydro-3-deoxy-D-arabino-heptonate + phosphate [RHEA:14717]
Step 2 of 7: 3-dehydroquinate synthase (EC 4.2.3.4). Genes: aroB (HMPREF0091_10834, F1T5F6)
  7-phospho-2-dehydro-3-deoxy-D-arabino-heptonate = 3-dehydroquinate + phosphate [RHEA:21968]
Step 3 of 7: 3-dehydroquinate dehydratase (EC 4.2.1.10). Genes: aroQ (HMPREF0091_10839, F1T5G1)
  3-dehydroquinate = 3-dehydroshikimate + H2O [RHEA:21096]
Step 5 of 7: shikimate kinase (EC 2.7.1.71). Genes: aroK (HMPREF0091_10838, F1T5G0)
  shikimate + ATP = 3-phosphoshikimate + ADP + H(+) [RHEA:13121]
Step 6 of 7: 3-phosphoshikimate 1-carboxyvinyltransferase (EC 2.5.1.19). Genes: aroA (HMPREF0091_10835, F1T5F7)
  3-phosphoshikimate + phosphoenolpyruvate = 5-O-(1-carboxyvinyl)-3-phosphoshikimate + phosphate [RHEA:21256]
Step 7 of 7: chorismate synthase (EC 4.2.3.5). Genes: aroC (HMPREF0091_10836, F1T5F8)
  5-O-(1-carboxyvinyl)-3-phosphoshikimate = chorismate + phosphate [RHEA:21020]

Pathway: chorismate biosynthesis (metabolic intermediate biosynthesis) in Fannyhessea vaginae DSM 15829.
